AGORA2 Bacillus pseudomycoides 219298: genome-scale metabolic model of Bacillus pseudomycoides 219298 (version 2.01)
AGORA2 reconstructs the metabolism of human-associated microbes: drafts from KBase/ModelSEED refined with the DEMETER pipeline (Heinken et al. 2023, PMID 36658342).

The model has 1487 reactions, 1217 metabolites and 1094 genes. Metabolites by compartment: cytosol 1071, extracellular space 146.

Subsystems (reactions, genes):
- Glycerophospholipid metabolism: 188, 39
- Transport, extracellular: 167, 180
- Exchange/demand reaction: 157, 118
- Fatty acid synthesis: 145, 31
- Cell wall biosynthesis: 81, 42
- Nucleotide interconversion: 62, 42
- Valine, leucine, and isoleucine metabolism: 40, 44
- Arginine and proline metabolism: 36, 43
- Glycolysis/gluconeogenesis: 34, 37
- Methionine and cysteine metabolism: 30, 33
- Glycine, serine, alanine, and threonine metabolism: 25, 38
- Starch and sucrose metabolism: 24, 11
- Citric acid cycle: 23, 18
- Pyrimidine synthesis: 23, 19
- Folate metabolism: 21, 19
- Ubiquinone and other terpenoid-quinone biosynthesis: 20, 9
- Pentose phosphate pathway: 20, 17
- Reactions with no subsystem: 19, 48
- Peptide metabolism: 18, 7
- Pyruvate metabolism: 17, 23
- Tryptophan metabolism: 15, 17
- NAD metabolism: 15, 15
- Histidine metabolism: 15, 19
- Aminosugar metabolism: 14, 20
- Terpenoid backbone biosynthesis: 14, 11
- Butanoate metabolism: 12, 18
- Phenylalanine metabolism: 12, 16
- Glyoxylate and dicarboxylate metabolism: 11, 18
- Purine synthesis: 11, 12
- Thiamine metabolism: 11, 13
- Alanine and aspartate metabolism: 11, 19
- Vitamin B2 metabolism: 11, 14
- Pyrimidine catabolism: 11, 8
- Purine catabolism: 10, 16
- Glutamate metabolism: 10, 15
- Vitamin B12 metabolism: 10, 3
- CoA synthesis: 10, 13
- Heme synthesis: 10, 14
- Tyrosine metabolism: 9, 11
- Propanoate metabolism: 9, 16
- Fatty acid oxidation: 9, 14
- Vitamin B6 metabolism: 7, 7
- Lysine metabolism: 7, 6
- Urea cycle: 7, 8
- Biotin metabolism: 5, 8
- Fructose and mannose metabolism: 5, 4
- Unassigned: 5, 11
- Beta-alanine metabolism: 4, 4
- Nucleotide salvage pathway: 4, 5
- Tetrahydrobiopterin metabolism: 4, 5
- Cholesterol metabolism: 4, 4
- Sulfur metabolism: 4, 7
- Galactose metabolism: 4, 14
- Inositol phosphate metabolism: 4, 3
- Pentose and glucuronate interconversions: 3, 4
- ROS detoxification: 3, 12
- Benzoate degradation: 2, 3
- Aminobenzoate degradation: 2, 4
- Glutathione metabolism: 2, 7
- Nucleotide sugar metabolism: 2, 3
- tRNA Charging: 2, 3
- Lipopolysaccharide biosynthesis: 2, 2
- Ascorbate and aldarate metabolism: 2, 1
- Biosynthesis of siderophore group nonribosomal peptides: 2, 10
- Nitrogen metabolism: 2, 1
- Naphthalene degradation: 2, 4
- Carbon fixation pathways in prokaryotes: 1, 2
- Miscellaneous: 1, 1
- Squalene and cholesterol synthesis: 1, 1
- Oxidative phosphorylation: 1, 1
- Lipoate metabolism: 1, 1
- Plant polysaccharide degradation: 1, 1
- Others: 1, 1